L-arginine biosynthesis in Streptomyces clavuligerus

Class: Amino-acid biosynthesis. Proteins placed by automatic annotation (unreviewed entries).

Sub-pathway: N(2)-acetyl-L-ornithine from L-glutamate
Step 1 of 4: amino-acid N-acetyltransferase (EC 2.3.1.1); glutamate N-acetyltransferase (EC 2.3.1.35). Genes: argJ (SCLAV_0800, B5H252), oat1 (SCLAV_p1077, D5SKX0), oat2 (SCLAV_4193, E2Q5Q4)
  L-glutamate + acetyl-CoA = N-acetyl-L-glutamate + CoA + H(+) [RHEA:24292]
  N(2)-acetyl-L-ornithine + L-glutamate = N-acetyl-L-glutamate + L-ornithine [RHEA:15349]
Step 2 of 4: acetylglutamate kinase (EC 2.7.2.8). Genes: argB (SCLAV_0799, E2PVC9)
  N-acetyl-L-glutamate + ATP = N-acetyl-L-glutamyl 5-phosphate + ADP [RHEA:14629]
Step 3 of 4: N-acetyl-gamma-glutamyl-phosphate reductase (EC 1.2.1.38). Genes: argC (SCLAV_0801, E2PVD1)
  N-acetyl-L-glutamate 5-semialdehyde + phosphate + NADP(+) = N-acetyl-L-glutamyl 5-phosphate + NADPH + H(+) [RHEA:21588]
Step 4 of 4: acetylornithine transaminase (EC 2.6.1.11). Genes: argD (SCLAV_0798, B5H254)
  N(2)-acetyl-L-ornithine + 2-oxoglutarate = N-acetyl-L-glutamate 5-semialdehyde + L-glutamate [RHEA:18049]

Sub-pathway: carbamoyl phosphate from bicarbonate
Step 1 of 1: carbamoyl-phosphate synthase (glutamine-hydrolyzing) (EC 6.3.5.5). Genes: carA (SCLAV_0713, B5GX02)
  hydrogencarbonate + L-glutamine + 2 ATP + H2O = carbamoyl phosphate + L-glutamate + 2 ADP + phosphate + 2 H(+) [RHEA:18633]
  L-glutamine + H2O = L-glutamate + NH4(+) [RHEA:15889]
Step 1 of 1: carbamoyl-phosphate synthase (glutamine-hydrolyzing) (EC 6.3.5.5); carbamoyl-phosphate synthase (ammonia) (EC 6.3.4.16). Genes: carB (SCLAV_0712, B5GX03)
  hydrogencarbonate + L-glutamine + 2 ATP + H2O = carbamoyl phosphate + L-glutamate + 2 ADP + phosphate + 2 H(+) [RHEA:18633]
  hydrogencarbonate + NH4(+) + 2 ATP = carbamoyl phosphate + 2 ADP + phosphate + 2 H(+) [RHEA:18029]

Sub-pathway: L-arginine from L-ornithine and carbamoyl phosphate
Step 2 of 3: argininosuccinate synthase (EC 6.3.4.5). Genes: assY (SCLAV_0796, E2PVC6)
  L-citrulline + L-aspartate + ATP = 2-(N(omega)-L-arginino)succinate + AMP + diphosphate + H(+) [RHEA:10932]
Step 3 of 3: argininosuccinate lyase (EC 4.3.2.1). Genes: arlY (SCLAV_0795, B5H257)
  2-(N(omega)-L-arginino)succinate = fumarate + L-arginine [RHEA:24020]

Not placed at a step:
Other members. Genes: argR (SCLAV_0797, B5H255)
